EMBL GEMs Psychroserpens mesophilus JCM 13413: Amino Acid Metabolism
Organism: Psychroserpens mesophilus JCM 13413
3 reactions and 4 genes.
The model file names no subsystems; reactions are grouped by the subsystem or pathway that their identifiers have in BiGG, VMH, KEGG or MetaCyc, so a group may be only a fragment of its pathway.

1. L-alanine dehydrogenase, EC 1.4.1.1
   L-Alanine + H2O + Nicotinamide adenine dinucleotide -> H+ + Nicotinamide adenine dinucleotide - reduced + Ammonium + Pyruvate  (cytosol)
   Genes: WP_040247102.1 or WP_040251564.1

2. PUTA3, EC 1.2.1.88
   L-Glutamate 5-semialdehyde + H2O + Nicotinamide adenine dinucleotide -> L-Glutamate + 2 H+ + Nicotinamide adenine dinucleotide - reduced  (cytosol)
   Genes: WP_040254569.1

3. Ornithine transacetylase, EC 2.3.1.35
   N2-Acetyl-L-ornithine + L-Glutamate <-> N-Acetyl-L-glutamate + Ornithine  (cytosol)
   Genes: WP_040250319.1